Nrtn
Organism: Rattus norvegicus (translated from human by orthology)
Identifier: M0RBQ2

Regulation collected from pathway and interaction resources:
Ret (Proto-oncogene tyrosine-protein kinase receptor Ret) acts on Nrtn [HINT, HPMR, HPRD, PhosphoPoint; PMID 31535977, 9182803, 9192898]